One subsystem of Gut microbiome atlas model msp_0680c, a genome-scale metabolic model of Muribaculaceae bacterium sp8 (metagenomic species pangenome msp_0680c): 7 reactions.
The model file names no subsystems; reactions are grouped by the subsystem or pathway that their identifiers have in BiGG, VMH, KEGG or MetaCyc, so a group may be only a fragment of its pathway.

reaction | equation | compartment | EC | gene rule | PMID
ATP:D-glucose 6-phosphotransferase | ATP + D-Glucose -> ADP + D-glucose-6-phosphate | cytosol | 2.7.1.1, 2.7.1.2 | - | -
1D-myo-inositol-3-phosphate lyase (isomerizing) | D-glucose-6-phosphate <-> Inositol 3-phosphate | cytosol | 5.5.1.4 | - | -
1D-myo-Inositol 3-phosphate phosphahydrolase | H2O + Inositol 3-phosphate -> Phosphate + H+ + L-Inositol | cytosol | 3.1.3.25 | - | -
dTTP:alpha-D-glucose-1-phosphate thymidylyltransferase | Glucose-1-phosphate + TTP <-> PPi + dTDPglucose | cytosol | 2.7.7.24, 2.7.7.33 | - | -
dTDPglucose 4,6-hydro-lyase | dTDPglucose -> H2O + dTDP-4-oxo-6-deoxy-D-glucose | cytosol | 4.2.1.46 | - | -
dTDP-4-dehydro-6-deoxy-D-glucose 3,5-epimerase | dTDP-4-oxo-6-deoxy-D-glucose <-> dTDP-4-oxo-L-rhamnose | cytosol | 5.1.3.13 | - | -
dTDP-6-deoxy-L-mannose:NADP+ 4-oxidoreductase | NADPH + H+ + dTDP-4-oxo-L-rhamnose -> NADP + dTDP-rhamnose | cytosol | 1.1.1.133 | - | -

Subsystem: Streptomycin biosynthesis